CD300E: predicted functional interactions
Reactome functional interaction network. Organism: Homo sapiens.

CD300E has a predicted functional interaction (classifier score) with CD300A (0.93), CD300C (0.94), CD300LB (0.97), CD300LD (0.94), CD300LF (0.91), LILRA5 (0.93), SIRPB1 (0.89).